L-arabinose degradation via L-ribulose in Arundinibacter roseus

Class: Carbohydrate degradation. Proteins placed by automatic annotation (unreviewed entries).

Sub-pathway: D-xylulose 5-phosphate from L-arabinose (bacterial route)
Step 1 of 3: L-arabinose isomerase (EC 5.3.1.4). Genes: araA (EZE20_17770, A0A4R4K5M1), araA (EZE20_05930, A0A4V2XAG2)
  beta-L-arabinopyranose = L-ribulose [RHEA:14821]
Step 2 of 3: ribulokinase (EC 2.7.1.16). Genes: EZE20_17775 (A0A4R4K8J8), EZE20_04110 (A0A4V2XAL8)
  L-ribulose + ATP = L-ribulose 5-phosphate + ADP + H(+) [RHEA:22072]
